Malonyl-CoA biosynthesis in Acerihabitans arboris

Class: Lipid metabolism. Proteins placed by automatic annotation (unreviewed entries).

Sub-pathway: malonyl-CoA from acetyl-CoA
Step 1 of 1: biotin carboxylase (EC 6.3.4.14). Genes: accC (GRH90_12130, A0A845SLJ4)
  N(6)-biotinyl-L-lysyl-[protein] + hydrogencarbonate + ATP = N(6)-carboxybiotinyl-L-lysyl-[protein] + ADP + phosphate + H(+) [RHEA:13501]
Step 1 of 1: acetyl-CoA carboxytransferase (EC 2.1.3.15). Genes: accA (GRH90_22805, A0A845SR29), accD (GRH90_21530, A0A845SRQ3)
  N(6)-carboxybiotinyl-L-lysyl-[protein] + acetyl-CoA = N(6)-biotinyl-L-lysyl-[protein] + malonyl-CoA [RHEA:54728]
